Organism: Bradyrhizobium huanghuaihaiense. Proteins placed by automatic annotation (unreviewed entries).

Sub-pathway: glutathione from L-cysteine and L-glutamate
Step 2 of 2: glutathione synthase (EC 6.3.2.3). Genes: gshB (IQ16_00419, A0A562S5J6)
  gamma-L-glutamyl-L-cysteine + glycine + ATP = glutathione + ADP + phosphate + H(+) [RHEA:13557]

Pathway: glutathione biosynthesis (sulfur metabolism) in Bradyrhizobium huanghuaihaiense.
